Galactose metabolism - Parasphingorhabdus cellanae
KEGG pathway parj00052
Organism: Parasphingorhabdus cellanae (Prokaryotes > Bacteria > Alphaproteobacteria > Parasphingorhabdus)
Genes are placed on KEGG's reference pathway by orthology. The organism may not use every step.
Only part of this genome's gene assignments is listed here.
Class: Metabolism > Carbohydrate metabolism

[Galactose degradation, Leloir pathway, galactose => alpha-D-glucose-1P (module M00632, complete in this genome)]
(1) D-Galactose <=> alpha-D-Galactose (R10619, EC 5.1.3.3). Catalysed by aldose 1-epimerase: J4G78_13430.
(2) alpha-D-Galactose => alpha-D-Galactose 1-phosphate. ATP + alpha-D-Galactose <=> ADP + alpha-D-Galactose 1-phosphate (R01092, EC 2.7.1.6). Catalysed by galactokinase: galK (J4G78_11915).
(3) alpha-D-Galactose 1-phosphate + UDP-glucose <=> UDP-alpha-D-galactose + D-Glucose 1-phosphate. UDP-glucose + alpha-D-Galactose 1-phosphate <=> D-Glucose 1-phosphate + UDP-alpha-D-galactose (R00955, EC 2.7.7.12). Catalysed by UDPglucose--hexose-1-phosphate uridylyltransferase: J4G78_11910.
(4) UDP-alpha-D-galactose <=> UDP-glucose. UDP-glucose <=> UDP-alpha-D-galactose (R00291, EC 5.1.3.2). Catalysed by UDP-glucose 4-epimerase: J4G78_06210, galE (J4G78_11445).

[Further reactions]
D-Tagatose 6-phosphate <=> D-Tagatose 1,6-bisphosphate. D-Tagatose 6-phosphate + ATP <=> D-Tagatose 1,6-bisphosphate + ADP (R03236, EC 2.7.1.11). Catalysed by ATP-dependent phosphofructokinase / diphosphate-dependent phosphofructokinase: J4G78_17820.
Lactose => alpha-D-Glucose + D-Galactose. Lactose + H2O <=> alpha-D-Glucose + D-Galactose (R01678, EC 3.2.1.23). Catalysed by beta-galactosidase: J4G78_05860.
alpha-D-Glucose <=> alpha-D-Glucose 6-phosphate. ATP + alpha-D-Glucose <=> ADP + alpha-D-Glucose 6-phosphate (R01786, EC 2.7.1.2). Catalysed by glucokinase: J4G78_13420.
Galactan => D-Galactose. Galactan + H2O <=> D-Galactose + Galactan (R01105, EC 3.2.1.23). Catalysed by beta-galactosidase: J4G78_05860; beta-galactosidase: J4G78_11895.
alpha-D-Galactosyl-(1->3)-1D-myo-inositol <=> D-Galactose + myo-Inositol. alpha-D-Galactosyl-(1->3)-1D-myo-inositol + H2O <=> myo-Inositol + D-Galactose (R01194, EC 3.2.1.22). Catalysed by alpha-galactosidase: J4G78_11900.
Raffinose => Sucrose. Raffinose + H2O <=> D-Galactose + Sucrose (R01103, EC 3.2.1.22). Catalysed by alpha-galactosidase: J4G78_11900.
Sucrose => D-Glucose + D-Fructose. Sucrose + H2O <=> D-Fructose + D-Glucose (R00801, EC 3.2.1.20). Catalysed by alpha-glucosidase: J4G78_13625, J4G78_13630.
Melibiose => D-Galactose + D-Glucose. Melibiose + H2O <=> D-Galactose + D-Glucose (R01101, EC 3.2.1.22). Catalysed by alpha-galactosidase: J4G78_11900.
Stachyose => D-Galactose + Raffinose. Stachyose + H2O <=> Raffinose + D-Galactose (R03634, EC 3.2.1.22). Catalysed by alpha-galactosidase: J4G78_11900.
D-Gal alpha 1->6D-Gal alpha 1->6D-Glucose => Melibiose + D-Galactose. D-Gal alpha 1->6D-Gal alpha 1->6D-Glucose + H2O <=> D-Galactose + Melibiose (R05549, EC 3.2.1.22). Catalysed by alpha-galactosidase: J4G78_11900.
D-Glucose 1-phosphate <=> UDP-glucose. UTP + D-Glucose 1-phosphate <=> Diphosphate + UDP-glucose (R00289, EC 2.7.7.9). Catalysed by UTP--glucose-1-phosphate uridylyltransferase: J4G78_12235.
3-beta-D-Galactosyl-sn-glycerol <=> Glycerol + D-Galactose. 3-beta-D-Galactosyl-sn-glycerol + H2O <=> D-Galactose + Glycerol (R01104, EC 3.2.1.22). Catalysed by alpha-galactosidase: J4G78_11900.
Epimelibiose <=> D-Mannose + D-Galactose. Epimelibiose + H2O <=> D-Mannose + D-Galactose (R01329, EC 3.2.1.22). Catalysed by alpha-galactosidase: J4G78_11900.
Melibiitol <=> D-Sorbitol + D-Galactose. Melibiitol + H2O <=> D-Sorbitol + D-Galactose (R02926, EC 3.2.1.22). Catalysed by alpha-galactosidase: J4G78_11900.

[Modules complete in this genome]
Galactose degradation, Leloir pathway, galactose => alpha-D-glucose-1P (M00632)
UDP-Gal biosynthesis, Gal => UDP-Gal (M00554)
